Glutathione metabolism in Seriola lalandi dorsalis
Subsystem of 1841481 (GEMsforTrophicLevels), a genome-scale metabolic model of Seriola lalandi dorsalis. It holds 17 reactions and 36 genes.

1. HMR_3933, EC 1.1.1.284
   formylglutathione + H+ + NADH <=> hydroxymethylglutathione + NAD+  (cytosol)
   Genes: ENSSLDG00000005847 or LOC111670222 or LOC111670219 or ENSSLDG00000009420 or LOC111648304
   Evidence: PMID 18288723

2. HMR_3937, EC 3.1.2.12
   formylglutathione + H2O => formate + GSH + H+  (cytosol)
   Genes: esd
   Evidence: PMID 18288723

3. HMR_4116, EC 1.11.1.9, 1.11.1.15
   2 GSH + H2O2 => GSSG + 2 H2O  (cytosol)
   Genes: gpx1a or gpx8 or gpx4a or gpx3 or gpx7 or gpx1b or prdx5 or LOC111658891 or prdx1 or prdx3 or gpx2
   Evidence: PMID 12427732, 2229017, 25178, 28781, 4209402, 6882790, 7437054

4. HMR_3868, EC 1.8.1.7
   GSSG + H+ + NADH => 2 GSH + NAD+  (cytosol)
   Genes: gsr
   Evidence: PMID 10781871, 12821209, 237878, 31912, 4380255, 8981046, 9621574

5. HMR_4175, EC 2.3.2.2, 3.4.11.4
   GSH + H2O => cys-gly + glutamate  (cytosol)
   Genes: LOC111649277 or ggt1b or ggt5b or ggt1a or ggt5a or ggt7
   Evidence: PMID 1968061, 3511062

6. HMR_4328, EC 3.4.11.1, 3.4.11.2
   cys-gly + H2O => cysteine + glycine  (cytosol)
   Genes: lap3 or LOC111647752 or npepps or LOC111672299 or LOC111672350
   Evidence: PMID 16189153, 9751082

7. HMR_4324, EC 6.3.2.2
   ATP + cysteine + glutamate => ADP + gamma-glutamyl-cysteine + H+ + Pi  (cytosol)
   Genes: gclc and gclm
   Evidence: PMID 10218110, 10978506

8. HMR_4326, EC 6.3.2.3
   ATP + gamma-glutamyl-cysteine + glycine => ADP + GSH + H+ + Pi  (cytosol)
   Genes: ENSSLDG00000010339 or gss
   Evidence: PMID 10978506, 11080313, 2888673

9. HMR_8769, EC 2.3.2.2
   alanine [cytosol] + GSH [cytosol] => (5-L-glutamyl)-L-amino acid [extracellular] + cys-gly [extracellular]
   Genes: LOC111649277 or ggt1b or ggt5b or ggt1a or ggt5a or ggt7

10. HMR_8770, EC 2.3.2.4
   (5-L-glutamyl)-L-amino acid [extracellular] => 5-oxoproline [cytosol] + alanine [cytosol]
   Genes: ggctb or LOC111644439

11. HMR_3889, EC 3.5.2.9
   5-oxoproline + ATP + 2 H2O => ADP + glutamate + H+ + Pi  (cytosol)
   Genes: oplah
   Evidence: PMID 10078874, 9516961

12. HMR_4329, EC 3.4.11.1, 3.4.11.2
   cys-gly + H2O => cysteine + glycine  (extracellular)
   Genes: lap3 or LOC111647752 or npepps or LOC111672299 or LOC111672350
   Evidence: PMID 16189153, 9751082

13. HMR_4708, EC 2.3.2.4
   gamma-glutamyl-cysteine => 5-oxoproline + cysteine  (cytosol)
   Genes: ggctb or LOC111644439
   Evidence: PMID 6137189

14. HMR_4120, EC 1.11.1.9, 1.11.1.15
   2 GSH + H2O2 => GSSG + 2 H2O  (extracellular)
   Genes: gpx1a or gpx8 or gpx4a or gpx3 or gpx7 or gpx1b or prdx5 or LOC111658891 or prdx1 or prdx3 or gpx2
   Evidence: PMID 12427732, 2229017, 25178, 28781, 4209402, 6882790, 7437054

15. HMR_4176, EC 2.3.2.2, 3.4.11.4
   GSH + H2O => cys-gly + glutamate  (extracellular)
   Genes: LOC111649277 or ggt1b or ggt5b or ggt1a or ggt5a or ggt7
   Evidence: PMID 1968061, 3511062

16. HMR_3869, EC 1.8.1.7
   GSSG + H+ + NADH => 2 GSH + NAD+  (mitochondria)
   Genes: gsr
   Evidence: PMID 10781871, 12821209, 237878, 31912, 4380255, 8981046, 9621574

17. HMR_4121, EC 1.11.1.9, 1.11.1.15
   2 GSH + H2O2 => GSSG + 2 H2O  (mitochondria)
   Genes: gpx1a or gpx8 or gpx4a or gpx3 or gpx7 or gpx1b or prdx5 or LOC111658891 or prdx1 or prdx3 or gpx2
   Evidence: PMID 12427732, 2229017, 25178, 28781, 4209402, 6882790, 7437054

Genes: gsr, oplah, ENSSLDG00000005847, LOC111670222, LOC111670219, ENSSLDG00000009420, LOC111648304, esd, gpx1a, gpx8, gpx4a, gpx3, gpx7, gpx1b, prdx5, LOC111658891, prdx1, prdx3, gpx2, LOC111649277, ggt1b, ggt5b, ggt1a, ggt5a, ggt7, gclc, gclm, ENSSLDG00000010339, gss, lap3, LOC111647752, npepps, LOC111672299, LOC111672350, ggctb, LOC111644439